Staphylococcus aureus 04-02981
==============================

Carbohydrate-active enzymes of this genome, by CAZy family (locus or protein name [GenBank protein]).
Taxonomy ID: 703339
Lineage: cellular organisms; Bacteria; Bacillati; Bacillota; Bacilli; Caryophanales; Staphylococcaceae; Staphylococcus; Staphylococcus aureus
Glycoside Hydrolases (GH) in 11 proteins; GlycosylTransferases (GT) in 23 proteins; Polysaccharide Lyases (PL) in 1 proteins; Carbohydrate Esterases (CE) in 2 proteins; Carbohydrate-Binding Modules (CBM) in 3 proteins

GH1 (2): SA2981_2127 (LacG) [ADC38338.1]; SA2981_0266 (BglA) [ADC36477.1]
GH13 (2): SA2981_0450 [ADC36661.1]; SA2981_1464 (MalA) [ADC37675.1]
GH32 (1): SA2981_1982 (ScrB) [ADC38193.1]
GH73 (5): SA2981_2245 [ADC38456.1]; SA2981_0865 [ADC37076.1]; SA2981_1730 [ADC37941.1]; SA2981_2583 [ADC38794.1]; SA2981_1007 (AtL) [ADC37218.1]
GH170 (1): SA2981_0191 [ADC36402.1]
GT2 (6): SA2981_2500 [ADC38711.1]; SA2981_2605 (IcaA) [ADC38816.1]; SA2981_0681 (CsbB) [ADC36892.1]; SA2981_0258 [ADC36469.1]; SA2981_1962 [ADC38173.1]; SA2981_0616 (fragment) [ADC36827.1]
GT4 (8): SA2981_1414 [ADC37625.1]; SA2981_0542 [ADC36753.1]; SA2981_0131 [ADC36342.1]; SA2981_0161 (CapL) [ADC36372.1]; SA2981_0541 [ADC36752.1]; SA2981_0158 (CapI) [ADC36369.1]; SA2981_2587 (GftA) [ADC38798.1]; SA2981_0990 (fragment) [ADC37201.1]
GT8 (1): SA2981_2586 [ADC38797.1]
GT26 (1): SA2981_0612 (TagA) [ADC36823.1]
GT28 (2): SA2981_0971 [ADC37182.1]; SA2981_1372 (MurG) [ADC37583.1]
GT51 (3): SA2981_1830 [ADC38041.1]; SA2981_1406 (Pbp1) [ADC37617.1]; SA2981_1688 (SgtA) [ADC37899.1]
GT119 (2): SA2981_1070 (FtsW) [ADC37281.1]; SA2981_2025 (FtsW) [ADC38236.1]
PL8 (1): SA2981_2139 (HysA) [ADC38350.1]
CE4 (1): SA2981_2607 (IcaB) [ADC38818.1]
CE9 (1): SA2981_0678 (NagA) [ADC36889.1]
CBM50 (1): SA2981_1205 (LytN) [ADC37416.1]
CBM50+CBM50 (1): SA2981_0641 (SsaA) [ADC36852.1]
CBM50+CBM50+CBM50 (1): SA2981_0440 [ADC36651.1]